Bordetella parapertussis J456

Carbohydrate-active enzymes of this genome, by CAZy family (locus or protein name [GenBank protein]).
Taxonomy ID: 519
Lineage: cellular organisms; Bacteria; Pseudomonadati; Pseudomonadota; Betaproteobacteria; Burkholderiales; Alcaligenaceae; Bordetella
Glycoside Hydrolases (GH) in 15 proteins; GlycosylTransferases (GT) in 39 proteins; Carbohydrate Esterases (CE) in 3 proteins; Carbohydrate-Binding Modules (CBM) in 5 proteins

GH3 (1): FYB49_13125 (NagZ) [QGB40100.1]
GH23 (2): FYB49_05890 [QGB38833.1]; FYB49_01045 [QGB37965.1]
GH23+CBM50+CBM50 (1): FYB49_19560 [QGB41251.1]
GH31 (1): FYB49_18960 [QGB41147.1]
GH73 (1): FYB49_14510 (FlgJ) [QGB40338.1]
GH77 (1): FYB49_07330 (MalQ) [QGB39085.1]
GH102 (1): FYB49_21130 [QGB41541.1]
GH103 (2): FYB49_16170 [QGB40626.1]; FYB49_15875 (MltB) [QGB40575.1]
GHnc (3): FYB49_09895 [QGB39520.1]; FYB49_20580 [QGB41441.1]; FYB49_14185 (MltG) [QGB40280.1]
GT1 (1): FYB49_02465 [QGB38229.1]
GT2 (5): FYB49_06995 [QGB39025.1]; FYB49_13420 [QGB40148.1]; FYB49_10300 (PgaC) [QGB39589.1]; FYB49_19495 [QGB41239.1]; FYB49_18290 [QGB41025.1]
GT4 (16): FYB49_04045 [QGB38506.1]; FYB49_07015 [QGB39029.1]; FYB49_04055 [QGB38508.1]; FYB49_01110 [QGB37978.1]; FYB49_13430 [QGB40150.1]; FYB49_00465 [QGB37856.1]; FYB49_04060 [QGB38509.1]; FYB49_13400 [QGB40144.1]; FYB49_00785 [QGB37916.1]; FYB49_21500 [QGB41609.1]; FYB49_04065 [QGB38510.1]; FYB49_00705 [QGB37902.1]; FYB49_01005 [QGB37957.1]; FYB49_00750 [QGB41801.1]; FYB49_00770 [QGB37913.1]; FYB49_13415 [QGB40147.1]
GT5 (1): FYB49_07370 (GlgA) [QGB39087.1]
GT9 (2): FYB49_00810 (WaaC) [QGB37921.1]; FYB49_13385 [QGB40141.1]
GT19 (1): FYB49_14275 (LpxB) [QGB40295.1]
GT28 (1): FYB49_19090 (MurG) [QGB41172.1]
GT30 (1): FYB49_00815 [QGB37922.1]
GT51 (4): FYB49_00380 [QGB37840.1]; FYB49_08960 (PbpC) [QGB41870.1]; FYB49_13815 [QGB40219.1]; FYB49_20010 (MtgA) [QGB41334.1]
GT104 (1): FYB49_09915 (EarP) [QGB39524.1]
GT119 (2): FYB49_19095 (FtsW) [QGB41173.1]; FYB49_20645 (RodA) [QGB41453.1]
GT121 (1): FYB49_17670 [QGB40908.1]
GTnc (3): FYB49_00680 [QGB37897.1]; FYB49_17675 [QGB40909.1]; FYB49_00745 [QGB37909.1]
CE4 (1): FYB49_03515 [QGB38412.1]
CE4+GH153 (1): FYB49_10295 (PgaB) [QGB39588.1]
CE11 (1): FYB49_19060 [QGB41166.1]
CBM48+GH13 (1): FYB49_07355 (GlgB) [QGB39086.1]
CBM50 (3): FYB49_00115 [QGB37789.1]; FYB49_02575 (LysM) [QGB38246.1]; FYB49_06565 [QGB38953.1]